# OGLUM12G14890 targets

Organism: Oryza glumaepatula
Source: PlantRegMap
Method: promoter scan with the factor's binding motif, no further support

Genes with the motif in their promoter (987):
EPlOGLuG00000000039, EPlOGLuG00000000071, EPlOGLuG00000000074, EPlOGLuG00000000138, EPlOGLuG00000000527, EPlOGLuG00000000586, EPlOGLuG00000000645, EPlOGLuG00000000726, EPlOGLuG00000000744, EPlOGLuG00000000805, EPlOGLuG00000000964, EPlOGLuG00000000996, EPlOGLuG00000001013, EPlOGLuG00000001121, EPlOGLuG00000001190, EPlOGLuG00000001229, EPlOGLuG00000001245, EPlOGLuG00000001287, EPlOGLuG00000001309, EPlOGLuG00000001334, EPlOGLuG00000001408, EPlOGLuG00000001446, EPlOGLuG00000001547, EPlOGLuG00000001559, EPlOGLuG00000001647,
EPlOGLuG00000001751, EPlOGLuG00000001823, EPlOGLuG00000001825, EPlOGLuG00000001858, EPlOGLuG00000001874, EPlOGLuG00000002036, EPlOGLuG00000002095, EPlOGLuG00000002154, EPlOGLuG00000002162, EPlOGLuG00000002265, EPlOGLuG00000002295, EPlOGLuG00000002296, EPlOGLuG00000002307, EPlOGLuG00000002360, EPlOGLuG00000002452, EPlOGLuG00000002454, EPlOGLuG00000002676, EPlOGLuG00000002702, EPlOGLuG00000002830, EPlOGLuG00000002909, EPlOGLuG00000002942, EPlOGLuG00000003055, EPlOGLuG00000003083, EPlOGLuG00000003168, EPlOGLuG00000003174,
EPlOGLuG00000003177, EPlOGLuG00000003245, EPlOGLuG00000003246, EPlOGLuG00000003305, EPlOGLuG00000003340, EPlOGLuG00000003367, EPlOGLuG00000003398, EPlOGLuG00000003407, EPlOGLuG00000003440, EPlOGLuG00000003442, EPlOGLuG00000003472, EPlOGLuG00000003551, EPlOGLuG00000003569, OGLUM01G00080, OGLUM01G00260, OGLUM01G00670, OGLUM01G01210, OGLUM01G01630, OGLUM01G02740, OGLUM01G03370, OGLUM01G03550, OGLUM01G03560, OGLUM01G03830, OGLUM01G04290, OGLUM01G05420,
OGLUM01G06080, OGLUM01G06900, OGLUM01G07240, OGLUM01G07320, OGLUM01G08250, OGLUM01G09030, OGLUM01G09710, OGLUM01G09840, OGLUM01G10110, OGLUM01G10290, OGLUM01G11040, OGLUM01G11190, OGLUM01G11460, OGLUM01G11490, OGLUM01G12350, OGLUM01G12940, OGLUM01G13180, OGLUM01G13400, OGLUM01G13900, OGLUM01G14490, OGLUM01G14930, OGLUM01G15410, OGLUM01G15600, OGLUM01G16530, OGLUM01G16870,
OGLUM01G17210, OGLUM01G17890, OGLUM01G17980, OGLUM01G18100, OGLUM01G18360, OGLUM01G19190, OGLUM01G19270, OGLUM01G19790, OGLUM01G20090, OGLUM01G20140, OGLUM01G21010, OGLUM01G21030, OGLUM01G22080, OGLUM01G22630, OGLUM01G23360, OGLUM01G23500, OGLUM01G23690, OGLUM01G24160, OGLUM01G24310, OGLUM01G24630, OGLUM01G24830, OGLUM01G25020, OGLUM01G25160, OGLUM01G25850, OGLUM01G26120,
OGLUM01G26250, OGLUM01G27100, OGLUM01G27240, OGLUM01G28160, OGLUM01G28760, OGLUM01G29200, OGLUM01G30020, OGLUM01G30200, OGLUM01G30760, OGLUM01G30840, OGLUM01G30920, OGLUM01G31420, OGLUM01G32410, OGLUM01G33110, OGLUM01G33280, OGLUM01G33290, OGLUM01G34790, OGLUM01G35180, OGLUM01G36660, OGLUM01G38230, OGLUM01G38430, OGLUM01G38800, OGLUM01G38980, OGLUM01G39560, OGLUM01G40910,
OGLUM01G41020, OGLUM01G41940, OGLUM01G42080, OGLUM01G42820, OGLUM01G43930, OGLUM01G43960, OGLUM01G44380, OGLUM01G44520, OGLUM01G45100, OGLUM01G45630, OGLUM01G46080, OGLUM01G46280, OGLUM01G46530, OGLUM01G46600, OGLUM01G46750, OGLUM01G46900, OGLUM01G46970, OGLUM01G47130, OGLUM01G47400, OGLUM01G47410, OGLUM01G47530, OGLUM01G47620, OGLUM01G47890, OGLUM01G48430, OGLUM01G48590,
OGLUM01G48620, OGLUM01G48900, OGLUM01G48960, OGLUM01G48990, OGLUM01G49090, OGLUM01G49220, OGLUM02G00140, OGLUM02G00550, OGLUM02G00570, OGLUM02G01010, OGLUM02G01240, OGLUM02G01290, OGLUM02G01570, OGLUM02G02130, OGLUM02G02300, OGLUM02G03490, OGLUM02G04260, OGLUM02G04270, OGLUM02G04370, OGLUM02G04850, OGLUM02G04870, OGLUM02G05590, OGLUM02G05700, OGLUM02G05830, OGLUM02G06200,
OGLUM02G06420, OGLUM02G06780, OGLUM02G07420, OGLUM02G07840, OGLUM02G07970, OGLUM02G08060, OGLUM02G08390, OGLUM02G08640, OGLUM02G08750, OGLUM02G09570, OGLUM02G09600, OGLUM02G09770, OGLUM02G10190, OGLUM02G11040, OGLUM02G11230, OGLUM02G12060, OGLUM02G12690, OGLUM02G12890, OGLUM02G13690, OGLUM02G13710, OGLUM02G13900, OGLUM02G15040, OGLUM02G15940, OGLUM02G16090, OGLUM02G16590,
OGLUM02G17030, OGLUM02G17390, OGLUM02G17520, OGLUM02G17610, OGLUM02G17840, OGLUM02G18150, OGLUM02G19200, OGLUM02G19780, OGLUM02G19840, OGLUM02G20640, OGLUM02G20680, OGLUM02G20960, OGLUM02G21040, OGLUM02G21250, OGLUM02G21760, OGLUM02G21940, OGLUM02G22220, OGLUM02G22310, OGLUM02G22410, OGLUM02G22420, OGLUM02G22830, OGLUM02G23040, OGLUM02G23070, OGLUM02G23540, OGLUM02G23890,
OGLUM02G24020, OGLUM02G24780, OGLUM02G25380, OGLUM02G25490, OGLUM02G26000, OGLUM02G26600, OGLUM02G26770, OGLUM02G26790, OGLUM02G27200, OGLUM02G27350, OGLUM02G28250, OGLUM02G28690, OGLUM02G28790, OGLUM02G29030, OGLUM02G29110, OGLUM02G29150, OGLUM02G33050, OGLUM02G34590, OGLUM02G35420, OGLUM02G35510, OGLUM02G35650, OGLUM02G35810, OGLUM02G35930, OGLUM02G35970, OGLUM02G36690,
OGLUM02G37520, OGLUM02G37690, OGLUM02G38260, OGLUM02G38660, OGLUM02G38820, OGLUM02G39050, OGLUM02G39170, OGLUM02G39180, OGLUM02G39270, OGLUM03G00200, OGLUM03G00640, OGLUM03G01060, OGLUM03G01250, OGLUM03G01340, OGLUM03G01500, OGLUM03G02870, OGLUM03G03330, OGLUM03G03820, OGLUM03G03890, OGLUM03G06010, OGLUM03G06340, OGLUM03G06550, OGLUM03G06570, OGLUM03G07370, OGLUM03G07430,
OGLUM03G07690, OGLUM03G07700, OGLUM03G07810, OGLUM03G07860, OGLUM03G08530, OGLUM03G08620, OGLUM03G08760, OGLUM03G08770, OGLUM03G09390, OGLUM03G10450, OGLUM03G15000, OGLUM03G15940, OGLUM03G16180, OGLUM03G16340, OGLUM03G16840, OGLUM03G16910, OGLUM03G17100, OGLUM03G17910, OGLUM03G18260, OGLUM03G18530, OGLUM03G18540, OGLUM03G18610, OGLUM03G18670, OGLUM03G18860, OGLUM03G19780,
OGLUM03G19790, OGLUM03G20310, OGLUM03G20740, OGLUM03G21490, OGLUM03G21850, OGLUM03G22000, OGLUM03G22080, OGLUM03G22830, OGLUM03G22910, OGLUM03G23420, OGLUM03G23560, OGLUM03G24350, OGLUM03G25200, OGLUM03G25690, OGLUM03G25850, OGLUM03G26090, OGLUM03G26120, OGLUM03G26250, OGLUM03G26590, OGLUM03G26660, OGLUM03G27210, OGLUM03G27330, OGLUM03G28100, OGLUM03G28770, OGLUM03G28920,
OGLUM03G29310, OGLUM03G29350, OGLUM03G30010, OGLUM03G30410, OGLUM03G31060, OGLUM03G31710, OGLUM03G31900, OGLUM03G32190, OGLUM03G32620, OGLUM03G33430, OGLUM03G33850, OGLUM03G33900, OGLUM03G34430, OGLUM03G34520, OGLUM03G35690, OGLUM03G36350, OGLUM03G36590, OGLUM03G36600, OGLUM03G36740, OGLUM03G37720, OGLUM03G37760, OGLUM03G38790, OGLUM03G39500, OGLUM03G39870, OGLUM03G40340,
OGLUM03G40410, OGLUM03G40690, OGLUM03G41490, OGLUM04G00190, OGLUM04G00290, OGLUM04G00590, OGLUM04G00600, OGLUM04G00970, OGLUM04G01420, OGLUM04G01600, OGLUM04G01820, OGLUM04G01880, OGLUM04G02110, OGLUM04G02310, OGLUM04G02330, OGLUM04G02350, OGLUM04G02360, OGLUM04G02730, OGLUM04G02740, OGLUM04G03240, OGLUM04G03730, OGLUM04G04030, OGLUM04G04470, OGLUM04G06290, OGLUM04G06840,
OGLUM04G06950, OGLUM04G06960, OGLUM04G06980, OGLUM04G07430, OGLUM04G08490, OGLUM04G08740, OGLUM04G09630, OGLUM04G09790, OGLUM04G09970, OGLUM04G10590, OGLUM04G12130, OGLUM04G12440, OGLUM04G12670, OGLUM04G12710, OGLUM04G13440, OGLUM04G14140, OGLUM04G14800, OGLUM04G14830, OGLUM04G15290, OGLUM04G15360, OGLUM04G15800, OGLUM04G16120, OGLUM04G17190, OGLUM04G17460, OGLUM04G17940,
OGLUM04G18430, OGLUM04G19370, OGLUM04G19780, OGLUM04G20800, OGLUM04G21290, OGLUM04G21910, OGLUM04G22910, OGLUM04G23280, OGLUM04G24520, OGLUM04G24700, OGLUM04G25270, OGLUM04G25370, OGLUM04G25380, OGLUM04G25470, OGLUM04G26060, OGLUM04G26850, OGLUM04G28120, OGLUM04G28130, OGLUM04G30100, OGLUM05G00110, OGLUM05G00690, OGLUM05G00700, OGLUM05G00810, OGLUM05G00820, OGLUM05G00880,
OGLUM05G00900, OGLUM05G00920, OGLUM05G01000, OGLUM05G01540, OGLUM05G01800, OGLUM05G02640, OGLUM05G02790, OGLUM05G02860, OGLUM05G04650, OGLUM05G04830, OGLUM05G05030, OGLUM05G05060, OGLUM05G05640, OGLUM05G06110, OGLUM05G06480, OGLUM05G06690, OGLUM05G07050, OGLUM05G07560, OGLUM05G08650, OGLUM05G08670, OGLUM05G08720, OGLUM05G09080, OGLUM05G09280, OGLUM05G09930, OGLUM05G09940,
OGLUM05G10130, OGLUM05G11140, OGLUM05G11500, OGLUM05G11570, OGLUM05G12220, OGLUM05G12420, OGLUM05G14190, OGLUM05G14500, OGLUM05G14870, OGLUM05G15000, OGLUM05G15180, OGLUM05G15440, OGLUM05G15630, OGLUM05G15960, OGLUM05G16470, OGLUM05G16720, OGLUM05G16930, OGLUM05G17180, OGLUM05G17730, OGLUM05G18220, OGLUM05G18360, OGLUM05G18380, OGLUM05G18830, OGLUM05G20350, OGLUM05G20390,
OGLUM05G20750, OGLUM05G21040, OGLUM05G22600, OGLUM05G23700, OGLUM05G23920, OGLUM05G24520, OGLUM05G25310, OGLUM05G25330, OGLUM05G26480, OGLUM05G26760, OGLUM05G27310, OGLUM05G28170, OGLUM05G28770, OGLUM05G28840, OGLUM05G29020, OGLUM06G00060, OGLUM06G00640, OGLUM06G01220, OGLUM06G01380, OGLUM06G01430, OGLUM06G01860, OGLUM06G02260, OGLUM06G02300, OGLUM06G03060, OGLUM06G03220,
OGLUM06G03630, OGLUM06G04370, OGLUM06G05250, OGLUM06G05320, OGLUM06G05330, OGLUM06G05360, OGLUM06G05420, OGLUM06G05560, OGLUM06G05750, OGLUM06G08330, OGLUM06G09030, OGLUM06G09540, OGLUM06G10100, OGLUM06G11410, OGLUM06G11470, OGLUM06G11640, OGLUM06G12000, OGLUM06G12300, OGLUM06G12330, OGLUM06G12540, OGLUM06G12600, OGLUM06G12960, OGLUM06G13020, OGLUM06G13230, OGLUM06G13550,
OGLUM06G13650, OGLUM06G14100, OGLUM06G14400, OGLUM06G14560, OGLUM06G14950, OGLUM06G15530, OGLUM06G15850, OGLUM06G16900, OGLUM06G17400, OGLUM06G17510, OGLUM06G18440, OGLUM06G18470, OGLUM06G18760, OGLUM06G18770, OGLUM06G19580, OGLUM06G19670, OGLUM06G20100, OGLUM06G20240, OGLUM06G20660, OGLUM06G21290, OGLUM06G21430, OGLUM06G21820, OGLUM06G21840, OGLUM06G22320, OGLUM06G22570,
OGLUM06G22810, OGLUM06G22950, OGLUM06G23000, OGLUM06G23300, OGLUM06G24400, OGLUM06G24430, OGLUM06G24480, OGLUM06G24520, OGLUM06G25080, OGLUM06G25250, OGLUM06G25340, OGLUM06G25580, OGLUM06G25690, OGLUM06G25710, OGLUM06G25990, OGLUM06G26590, OGLUM06G26730, OGLUM06G26890, OGLUM06G26900, OGLUM06G26990, OGLUM06G27750, OGLUM06G28200, OGLUM06G28910, OGLUM06G29650, OGLUM07G00070,
OGLUM07G00570, OGLUM07G00870, OGLUM07G01150, OGLUM07G01780, OGLUM07G02080, OGLUM07G02330, OGLUM07G02360, OGLUM07G02550, OGLUM07G02630, OGLUM07G03080, OGLUM07G03740, OGLUM07G03930, OGLUM07G04050, OGLUM07G04530, OGLUM07G04550, OGLUM07G04690, OGLUM07G04730, OGLUM07G05200, OGLUM07G05980, OGLUM07G06010, OGLUM07G06840, OGLUM07G07470, OGLUM07G08500, OGLUM07G08790, OGLUM07G09120,
OGLUM07G09300, OGLUM07G09650, OGLUM07G10160, OGLUM07G11640, OGLUM07G13040, OGLUM07G13780, OGLUM07G13900, OGLUM07G14870, OGLUM07G14900, OGLUM07G15130, OGLUM07G15200, OGLUM07G16280, OGLUM07G16530, OGLUM07G16860, OGLUM07G16940, OGLUM07G18310, OGLUM07G18380, OGLUM07G18810, OGLUM07G19040, OGLUM07G19270, OGLUM07G19540, OGLUM07G19700, OGLUM07G21010, OGLUM07G21090, OGLUM07G21470,
OGLUM07G22090, OGLUM07G22440, OGLUM07G22530, OGLUM07G23360, OGLUM07G23490, OGLUM07G23510, OGLUM07G23550, OGLUM07G23660, OGLUM07G23990, OGLUM07G24050, OGLUM07G24250, OGLUM07G24480, OGLUM07G25510, OGLUM07G25810, OGLUM07G26350, OGLUM07G26760, OGLUM07G27220, OGLUM07G27360, OGLUM07G27380, OGLUM08G00100, OGLUM08G00520, OGLUM08G01130, OGLUM08G01240, OGLUM08G01490, OGLUM08G01690,
OGLUM08G02260, OGLUM08G02320, OGLUM08G02660, OGLUM08G02820, OGLUM08G02830, OGLUM08G02860, OGLUM08G03530, OGLUM08G03660, OGLUM08G03740, OGLUM08G03870, OGLUM08G04430, OGLUM08G04600, OGLUM08G04650, OGLUM08G04750, OGLUM08G05180, OGLUM08G05310, OGLUM08G05490, OGLUM08G05660, OGLUM08G05830, OGLUM08G05940, OGLUM08G06130, OGLUM08G06190, OGLUM08G06710, OGLUM08G07140, OGLUM08G07870,
OGLUM08G07990, OGLUM08G08120, OGLUM08G08550, OGLUM08G08570, OGLUM08G08750, OGLUM08G09050, OGLUM08G10070, OGLUM08G11480, OGLUM08G11930, OGLUM08G12440, OGLUM08G13080, OGLUM08G13510, OGLUM08G14520, OGLUM08G14540, OGLUM08G15470, OGLUM08G17710, OGLUM08G17730, OGLUM08G18260, OGLUM08G18780, OGLUM08G19310, OGLUM08G20390, OGLUM08G21610, OGLUM08G22080, OGLUM08G22100, OGLUM08G22640,
OGLUM08G23170, OGLUM08G23270, OGLUM08G24000, OGLUM09G00150, OGLUM09G01410, OGLUM09G03370, OGLUM09G03430, OGLUM09G03710, OGLUM09G03970, OGLUM09G04010, OGLUM09G04320, OGLUM09G04890, OGLUM09G05280, OGLUM09G05310, OGLUM09G05320, OGLUM09G06060, OGLUM09G06690, OGLUM09G07580, OGLUM09G07740, OGLUM09G07860, OGLUM09G08600, OGLUM09G08920, OGLUM09G09570, OGLUM09G09820, OGLUM09G10660,
OGLUM09G10750, OGLUM09G10760, OGLUM09G11100, OGLUM09G11180, OGLUM09G11370, OGLUM09G11410, OGLUM09G12080, OGLUM09G12320, OGLUM09G13900, OGLUM09G15510, OGLUM09G15590, OGLUM09G16350, OGLUM09G16430, OGLUM09G16480, OGLUM09G16770, OGLUM09G16920, OGLUM09G16970, OGLUM09G17260, OGLUM09G18080, OGLUM09G18600, OGLUM09G18930, OGLUM09G19570, OGLUM09G20320, OGLUM09G20640, OGLUM09G20760,
OGLUM10G00060, OGLUM10G00360, OGLUM10G00760, OGLUM10G00800, OGLUM10G01170, OGLUM10G01470, OGLUM10G02630, OGLUM10G02730, OGLUM10G03020, OGLUM10G03290, OGLUM10G03570, OGLUM10G05240, OGLUM10G05390, OGLUM10G05680, OGLUM10G05980, OGLUM10G05990, OGLUM10G06310, OGLUM10G06820, OGLUM10G07320, OGLUM10G08010, OGLUM10G08220, OGLUM10G08460, OGLUM10G08490, OGLUM10G08920, OGLUM10G08950,
OGLUM10G09400, OGLUM10G09630, OGLUM10G09830, OGLUM10G09920, OGLUM10G09950, OGLUM10G10840, OGLUM10G11880, OGLUM10G12520, OGLUM10G12600, OGLUM10G12610, OGLUM10G12620, OGLUM10G12700, OGLUM10G12930, OGLUM10G13000, OGLUM10G13280, OGLUM10G13370, OGLUM10G13820, OGLUM10G14100, OGLUM10G14770, OGLUM10G16730, OGLUM10G16790, OGLUM10G17040, OGLUM10G17300, OGLUM10G17310, OGLUM10G17320,
OGLUM10G17490, OGLUM10G17540, OGLUM10G17850, OGLUM10G18050, OGLUM10G18170, OGLUM10G18340, OGLUM10G18450, OGLUM10G18650, OGLUM10G18660, OGLUM10G19240, OGLUM10G19550, OGLUM10G19580, OGLUM10G19790, OGLUM10G19880, OGLUM11G00110, OGLUM11G00150, OGLUM11G00920, OGLUM11G01050, OGLUM11G01310, OGLUM11G01490, OGLUM11G01600, OGLUM11G02110, OGLUM11G02350, OGLUM11G02840, OGLUM11G03160,
OGLUM11G03290, OGLUM11G03360, OGLUM11G03410, OGLUM11G03790, OGLUM11G04350, OGLUM11G04880, OGLUM11G06480, OGLUM11G06720, OGLUM11G06850, OGLUM11G07540, OGLUM11G07880, OGLUM11G08000, OGLUM11G08200, OGLUM11G08380, OGLUM11G08390, OGLUM11G08790, OGLUM11G08900, OGLUM11G09050, OGLUM11G09260, OGLUM11G09860, OGLUM11G10240, OGLUM11G10740, OGLUM11G11280, OGLUM11G11370, OGLUM11G11740,
OGLUM11G12060, OGLUM11G12840, OGLUM11G13150, OGLUM11G13210, OGLUM11G13990, OGLUM11G14090, OGLUM11G14360, OGLUM11G14620, OGLUM11G15050, OGLUM11G15150, OGLUM11G15230, OGLUM11G15520, OGLUM11G16110, OGLUM11G16180, OGLUM11G16280, OGLUM11G16800, OGLUM11G17010, OGLUM11G17020, OGLUM11G17490, OGLUM11G17500, OGLUM11G17530, OGLUM11G18100, OGLUM11G18220, OGLUM11G18580, OGLUM11G18840,
OGLUM11G18890, OGLUM11G19020, OGLUM11G19330, OGLUM11G19750, OGLUM11G19790, OGLUM11G19920, OGLUM11G20050, OGLUM11G20100, OGLUM11G20170, OGLUM11G20300, OGLUM11G20910, OGLUM11G21260, OGLUM11G21310, OGLUM11G21430, OGLUM11G21440, OGLUM11G21640, OGLUM11G21870, OGLUM11G22070, OGLUM11G22240, OGLUM11G22270, OGLUM11G22860, OGLUM12G00160, OGLUM12G00450, OGLUM12G00780, OGLUM12G01220,
OGLUM12G01660, OGLUM12G01740, OGLUM12G01870, OGLUM12G02100, OGLUM12G02200, OGLUM12G02880, OGLUM12G03060, OGLUM12G03250, OGLUM12G03560, OGLUM12G04110, OGLUM12G04160, OGLUM12G04220, OGLUM12G04250, OGLUM12G04420, OGLUM12G04660, OGLUM12G04800, OGLUM12G05030, OGLUM12G05090, OGLUM12G05450, OGLUM12G05460, OGLUM12G05520, OGLUM12G05890, OGLUM12G06190, OGLUM12G06250, OGLUM12G06270,
OGLUM12G06900, OGLUM12G07210, OGLUM12G08160, OGLUM12G08470, OGLUM12G08490, OGLUM12G09740, OGLUM12G09890, OGLUM12G10650, OGLUM12G10990, OGLUM12G11010, OGLUM12G11520, OGLUM12G11610, OGLUM12G13020, OGLUM12G13760, OGLUM12G13880, OGLUM12G14830, OGLUM12G14840, OGLUM12G15070, OGLUM12G15320, OGLUM12G16030, OGLUM12G16830, OGLUM12G17460, OGLUM12G17860, OGLUM12G17920, OGLUM12G18020,
OGLUM12G18380, OGLUM12G18670, OGLUM12G18720, OGLUM12G18910, OGLUM12G19220, OGLUM12G19830, OGLUM12G20480, OGLUM12G21030, OGLUM12G21110, OGLUM12G21380, OGLUM12G21790, OGLUM12G21930
